327396 targets
Arabidopsis lyrata, PlantRegMap

Method: promoter motif matches that lie in conserved elements or pass the FunTFBS conservation filter

Targets with a functional binding site (FunTFBS) (47):
313733, 318077, 321210, 336483, 344577, 347425, 354732, 358961, 470787, 472147, 472211, 472619, 472743, 472744, 473308, 476856, 477207, 477828, 478964, 480966, 481811, 482737, 484387, 486194, 489360,
490161, 490649, 492421, 494587, 494842, 496856, 897453, 910787, 917744, 919007, 919008, 923732, 925982, 930044, 931258, 932846, 939938, 940152, 941221, 941859, 943408, 950854

Targets with a motif in a conserved element (147):
496608, 481819, 907863, 313369, 492335, 488753, 925557, 486846, 473449, 472165, 346169, 477605, 477320, 896317, 492525, 942536, 312088, 484948, 489994, 890798, 329070, 481047, 477206, 480428, 487324,
475340, 494662, 477520, 917642, 473052, 483732, 938640, 492772, 901965, 470256, 927573, 950749, 929600, 890380, 487008, 485427, 339044, 481272, 494572, 947602, 486851, 902782, 910662, 491508, 479112,
950979, 944763, 476762, 900975, 478263, 920465, 943294, 907482, 490237, 918948, 931996, 952329, 931998, 925432, 897454, 926124, 940295, 921440, 492743, 936437, 931988, 486872, 331617, 480670, 495516,
492773, 325400, 476564, 482166, 475192, 327335, 934808, 477332, 473144, 909004, 492225, 493966, 489834, 348240, 493556, 942130, 480767, 494931, 938326, 475557, 470282, 491698, 485913, 487877, 475609,
493877, 486026, 490819, 951906, 353047, 478716, 934020, 471135, 935078, 323917, 480014, 924582, 477345, 325029, 491325, 358443, 472644, 484289, 481693, 478046, 926523, 934405, 344930, 345735, 488227,
358826, 322499, 322367, 488483, 933499, 476847, 476353, 493227, 489351, 916352, 890208, 484639, 495982, 935057, 486871, 332687, 925020, 472791, 483604, 477606, 485045, 492527
